# Multi-process regulation > circadian clock system > evening element regulation > Evening Complex (EC) > component ELF4

Organism: Aegilops tauschii
Source: MapMan bin assignment (PLAZA 5.0)

Genes assigned to this bin (2):
- AET4Gv20327200
- AET5Gv20493300

Identifier: 27.1.6.3.3
Parent bin: Multi-process regulation > circadian clock system > evening element regulation > Evening Complex (EC)
